# Starch and sucrose metabolism - Chitinibacter mangrovi
KEGG pathway cmav00500
Organism: Chitinibacter mangrovi (Prokaryotes > Bacteria > Betaproteobacteria > Chitinibacter)
The steps and any description are KEGG's general ones. This genome's genes are matched to them by orthology.
Only part of this genome's gene assignments is listed here.
Class: Metabolism > Carbohydrate metabolism

[Glycogen degradation, glycogen => glucose-6P (module M00855, complete in this genome)]
1) Starch => D-Glucose 1-phosphate. Starch + Orthophosphate <=> Amylose + D-Glucose 1-phosphate (R02111, EC 2.4.1.1). Catalysed by glycogen phosphorylase: glgP (ABHF33_12145); 4-alpha-glucanotransferase: malQ (ABHF33_12115); glycogen debranching enzyme: glgX (ABHF33_12125).
2) D-Glucose 1-phosphate <=> D-Glucose 6-phosphate (R08639, EC 5.4.2.2). Catalysed by phosphoglucomutase: ABHF33_12130.

[Glycogen biosynthesis, glucose-1P => glycogen/starch (module M00854, partly present)]
1) D-Glucose 1-phosphate => UDP-glucose. UTP + D-Glucose 1-phosphate <=> Diphosphate + UDP-glucose (R00289, EC 2.7.7.9). Catalysed by UTP--glucose-1-phosphate uridylyltransferase: galU (ABHF33_14470).
2) UDP-glucose => Amylose. Reaction R00292.
3) From the substrate of step 1: D-Glucose 1-phosphate => ADP-glucose. ATP + D-Glucose 1-phosphate <=> Diphosphate + ADP-glucose (R00948, EC 2.7.7.27). Catalysed by glucose-1-phosphate adenylyltransferase: glgC (ABHF33_12135).
4) ADP-glucose => Amylose. ADP-glucose + Amylose <=> ADP + Amylose (R02421, EC 2.4.1.21). Catalysed by starch synthase: glgA (ABHF33_12140).
5) Amylose => Starch. Reaction R02110.

[Further reactions]
  D-Glucose 6-phosphate <=> D-Fructose 6-phosphate (R00771, EC 5.3.1.9). Catalysed by glucose-6-phosphate isomerase: pgi (ABHF33_11640).
  Maltose => D-Glucose + Amylose. Amylose + n D-Glucose <=> n Maltose (R05196, EC 2.4.1.25). Catalysed by 4-alpha-glucanotransferase: malQ.

[Modules complete in this genome]
  Glycogen degradation, glycogen => glucose-6P (M00855)
